# 2-hydroxyglutaric aciduria pathway

Organism: Rattus rattus
Source: Rat Genome Database Pathway Ontology annotations
Evidence codes: ISO sequence orthology

An autosomal recessive neurometabolic disorder with several phenotypes and due to mutations in the L2HGDH gene (the L-type), D2HGDH and IDH2 genes (the D-type). A combined L- and D-type has also been observed and has been attributed to mutations in the SLC25A1 gene.

Genes annotated directly: ISO from SMPDB (23):
Cad, Qars1, Gss, Glud1, Aldh5a1, Cps1, Nagk, Gfpt1, Gclm, Gmps, Gad1, Nadsyn1, Gclc, Ears2, Gnpnat1, Got2, Abat, Gls2, Gpt, Aldh4a1, Gsr, Glul, Ppat

Identifier: PW:0002205
Synonyms: 2-hydroxyglutaricaciduria disease pathway; 2-hydroxyglutaricaciduria pathway
Parent terms: is a inborn error of brain metabolic pathway
